Organism: Oryza minuta

Inferred computationally, by protein orthology, from the curated rice pathway; names of forms and residue numbers follow that pathway's proteins.

Steps in order:

(1) Glycerol kinase
Equation: ATP + Glycerol → ADP + G3P
Takes place in: cytosol
Enzyme or catalyst: glycerol kinase, glycerol kinase activity (EC 2.7.1.30)
Where:
  G3P = sn-glycerol 3-phosphate(2-)
  glycerol kinase = any of MiLcomp136718_c0_seq1, Homologues of FGGY family of carbohydrate kinases (LOC_OS02G08130)
  Homologues of FGGY family of carbohydrate kinases (LOC_OS02G08130) = any of MiLcomp142719_c1_seq2, MiLcomp142719_c1_seq4, MiLcomp142719_c1_seq10, MiLcomp142719_c1_seq7, MiLcomp142719_c1_seq12, MiLcomp142719_c1_seq11, MiLcomp142719_c1_seq5, MiLcomp142719_c1_seq8, MiLcomp142719_c1_seq9, MiLcomp142719_c1_seq1, MiLcomp142719_c1_seq3, MiLcomp142719_c1_seq6
Followed by: step 2

(2) Glycerol-3-phosphate dehydrogenase
Equation: G3P + ubiquinone → DHAP + ubiquinol
Takes place in: cytosol
Enzyme or catalyst: MiLcomp141105_c0_seq1, glycerol-3-phosphate dehydrogenase (quinone) activity (EC 1.1.5.3)
Where:
  ubiquinone = ubiquinones
  DHAP = glycerone phosphate(2-)

Genes (14): MiLcomp136718_c0_seq1, MiLcomp141105_c0_seq1, MiLcomp142719_c1_seq1, MiLcomp142719_c1_seq10, MiLcomp142719_c1_seq11, MiLcomp142719_c1_seq12, MiLcomp142719_c1_seq2, MiLcomp142719_c1_seq3, MiLcomp142719_c1_seq4, MiLcomp142719_c1_seq5, MiLcomp142719_c1_seq6, MiLcomp142719_c1_seq7, MiLcomp142719_c1_seq8, MiLcomp142719_c1_seq9

These steps make up the pathway: Glycerol degradation I
Plant Reactome R-OMI-1119321; GO: glycerol catabolic process (GO:0019563)

Parent pathway: Carbohydrate metabolism